Pathway: Ascorbate and aldarate metabolism - Bradyrhizobium ottawaense
KEGG pathway bot00053
Organism: Bradyrhizobium ottawaense (Prokaryotes > Bacteria > Alphaproteobacteria > Bradyrhizobium)
Projected from a reference pathway through KEGG orthologs, so not all of it need apply to this organism.
Class: Metabolism > Carbohydrate metabolism

## UDP-GlcA/GalA biosynthesis, UDP-Glc => UDP-GlcA => UDP-GalA (module M00999, complete in this genome)
Step 1: UDP-glucose => UDP-glucuronate. UDP-glucose + H2O + 2 NAD+ <=> UDP-glucuronate + 2 NADH + 2 H+ (R00286, EC 1.1.1.22). Catalysed by UDPglucose 6-dehydrogenase: CIT37_08470.
Step 2: UDP-glucuronate <=> UDP-D-galacturonate (R01385, EC 5.1.3.6). Catalysed by UDP-glucuronate 4-epimerase: CIT37_24690.

## Further reactions
* L-Gulonate <=> L-Gulono-1,4-lactone. L-Gulono-1,4-lactone + H2O <=> L-Gulonate (R02933, EC 3.1.1.17). Catalysed by gluconolactonase: CIT37_02115, CIT37_21120, CIT37_38805, CIT37_12530, CIT37_39480, CIT37_39520, CIT37_22735, CIT37_22355.
* L-Xylulose 5-phosphate => L-Ribulose 5-phosphate. L-Ribulose 5-phosphate <=> L-Xylulose 5-phosphate (R03244, EC 5.1.3.22). Catalysed by L-ribulose-5-phosphate 3-epimerase: CIT37_24395.
* L-Galactose => L-Galactono-1,4-lactone. L-Galactose + NAD+ <=> L-Galactono-1,4-lactone + NADH + H+ (R07675, EC 1.1.1.122). Catalysed by D-threo-aldose 1-dehydrogenase: CIT37_08640.
* D-Glucuronolactone <=> D-Glucarate. D-Glucuronolactone + NAD+ + 2 H2O <=> D-Glucarate + NADH + H+ (R02957, EC 1.2.1.3). Catalysed by aldehyde dehydrogenase (NAD+): CIT37_17205, CIT37_39485.
* D-Glucarate <=> 5-Dehydro-4-deoxy-D-glucarate. D-Glucarate <=> 5-Dehydro-4-deoxy-D-glucarate + H2O (R02752, EC 4.2.1.40). Catalysed by glucarate dehydratase: gudD (CIT37_24935).
* 5-Dehydro-4-deoxy-D-glucarate <=> 2,5-Dioxopentanoate. 5-Dehydro-4-deoxy-D-glucarate <=> 2,5-Dioxopentanoate + H2O + CO2 (R02279, EC 4.2.1.41). Catalysed by 5-dehydro-4-deoxyglucarate dehydratase: kdgD (CIT37_24940).
* 2,5-Dioxopentanoate <=> 2-Oxoglutarate. 2,5-Dioxopentanoate + NADP+ + H2O <=> 2-Oxoglutarate + NADPH + H+ (R00264, EC 1.2.1.3). Catalysed by aldehyde dehydrogenase (NAD+): CIT37_17205, CIT37_39485.
* D-Glucarate <=> 2-Dehydro-3-deoxy-D-glucarate. D-Glucarate <=> 2-Dehydro-3-deoxy-D-glucarate + H2O (R08056, EC 4.2.1.40). Catalysed by glucarate dehydratase: gudD.
* 2-Dehydro-3-deoxy-L-arabinonate <=> 2,5-Dioxopentanoate. 2-Dehydro-3-deoxy-L-arabinonate <=> 2,5-Dioxopentanoate + H2O (R02278, EC 4.2.1.43). Catalysed by 2-keto-3-deoxy-L-arabinonate dehydratase: CIT37_08040, CIT37_03940.
* D-Galacturonate => D-Galactaro-1,5-lactone. D-Galacturonate + NAD+ <=> D-Galactaro-1,5-lactone + NADH + H+ (R10841, EC 1.1.1.203). Catalysed by uronate dehydrogenase: CIT37_39475.
* D-Galactaro-1,4-lactone <=> 5-Dehydro-4-deoxy-D-glucarate (R10847, EC 5.5.1.27). Catalysed by D-galactarolactone cycloisomerase: CIT37_35350.
* D-Galactarate <=> 5-Dehydro-4-deoxy-D-glucarate. D-Galactarate <=> 5-Dehydro-4-deoxy-D-glucarate + H2O (R05608, EC 4.2.1.42). Catalysed by galactarate dehydratase: garD (CIT37_24925).

## Modules complete in this genome
* UDP-GlcA/GalA biosynthesis, UDP-Glc => UDP-GlcA => UDP-GalA (M00999)
